Organism: Fregata magnificens. Proteins placed by automatic annotation (unreviewed entries).

Member: gluconokinase (EC 2.7.1.12). Genes: Idnk (FREMAG_R08253, A0A850W3G3)
  D-gluconate + ATP = 6-phospho-D-gluconate + ADP + H(+) [RHEA:19433]

Pathway: D-gluconate degradation (carbohydrate acid metabolism) in Fregata magnificens.
